Isoleucine Biosynthesis (SMP0398034, PW408799)

Organism: Bacteroides graminisolvens DSM 19988 = JCM 15093
Category: Metabolite Pathway / Metabolic
Propagated by homology from SMP0000838

Reactions among these elements
1.  (2Z)-2-aminobut-2-enoate => 2-iminobutanoate
2. 2-iminobutanoate + Water + Hydrogen Ion => Ammonium + 2-Ketobutyric acid
3. 3-Methyl-2-oxovaleric acid <=> 2-Keto-3-methyl-valerate

Compounds and other labels in the diagram
 (2Z)-2-aminobut-2-enoate; (R) 2,3-Dihydroxy-3-methylvalerate; (S)-2-Aceto-2-hydroxybutanoic acid; 2-iminobutanoate; 2-Keto-3-methyl-valerate; 2-Ketobutyric acid; 3-Methyl-2-oxovaleric acid; Ammonium; L-Glutamic acid; L-Isoleucine; L-Threonine; Lipopolysaccharide; NADP; NADPH; Oxoglutaric acid; Phosphate; Protein; Pyruvic acid

Description
Isoleucine biosynthesis begins with L-threonine from the threonine biosynthesis pathway. L-threonine interacts with threonine dehydratase biosynthetic releasing water, a hydrogen ion and (2Z)-2-aminobut-2-enoate. The latter is isomerized into a 2-iminobutanoate which interacts with water and a hydrogen ion spontaneously, resulting in the release of ammonium and 2-ketobutyric acid. 2-ketobutyric acid reacts with pyruvic acid and hydrogen ions through an acetohydroxybutanoate synthase / acetolactate synthase 2 resulting in carbon dioxide and (S)-2-Aceto-2-hydroxybutanoic acid. (S)-2-Aceto-2-hydroxybutanoic acid is reduced by an NADPH driven acetohydroxy acid isomeroreductase releasing NADP and acetohydroxy acid isomeroreductase. The latter compound is dehydrated by a dihydroxy acid dehydratase resulting in 3-methyl-2-oxovaleric acid. This compound reacts in a reversible reaction with L-glutamic acid through a Branched-chain-amino-acid aminotransferase resulting in oxoglutaric acid and L-isoleucine. L-isoleucine can also be transported into the cytoplasm through two different methods: a branched chain amino acid ABC transporter or a branched chain amino acid transporter BrnQy.